A KEGG organism pathway
Organism: Bacillus inaquosorum (Prokaryotes > Bacteria > Bacilli > Bacillus)
The steps and any description are KEGG's general ones. This genome's genes are matched to them by orthology.

## Genes
AN935_08870: DNA mismatch repair protein MutS [K03555]
AN935_14280: recombination and DNA strand exchange inhibitor protein [K07456]
AN935_08875: DNA mismatch repair protein MutL [K03572]
AN935_03395: ATP-dependent DNA helicase PcrA [K03657; EC 5.6.2.4]
AN935_06145: ATP-dependent DNA helicase Rep [K03657; EC 5.6.2.4]
AN935_16840: helicase [K03657; EC 5.6.2.4]
AN935_12015: exodeoxyribonuclease VII large subunit [K03601; EC 3.1.11.6]
AN935_12010: exodeoxyribonuclease VII small subunit [K03602; EC 3.1.11.6]
AN935_13510: single-stranded-DNA-specific exonuclease RecJ [K07462; EC 3.1.-.-]
AN935_18300: single-stranded DNA-binding protein [K03111]
AN935_20850: single-stranded DNA-binding protein [K03111]
dnaE (AN935_14625): DNA polymerase III subunit alpha [K02337; EC 2.7.7.7]
polC (AN935_08645): DNA polymerase III subunit alpha [K03763; EC 2.7.7.7]
AN935_20945: DNA polymerase III subunit beta [K02338; EC 2.7.7.7]
AN935_00080: DNA polymerase III subunit gamma/tau [K02343; EC 2.7.7.7]
AN935_12660: DNA polymerase III subunit delta [K02340; EC 2.7.7.7]
AN935_00140: DNA polymerase III subunit delta' [K02341; EC 2.7.7.7]
ligA (AN935_03400): DNA ligase (NAD(+)) LigA [K01972; EC 6.5.1.2]

This pathway is Mismatch repair - Bacillus inaquosorum.
KEGG pathway biq03430
Class: Genetic Information Processing > Replication and repair

DNA mismatch repair (MMR) is a highly conserved biological pathway that plays a key role in maintaining genomic stability. MMR corrects DNA mismatches generated during DNA replication, thereby preventing mutations from becoming permanent in dividing cells. MMR also suppresses homologous recombination and was recently shown to play a role in DNA damage signaling. Defects in MMR are associated with genome-wide instability, predisposition to certain types of cancer including HNPCC, resistance to certain chemotherapeutic agents, and abnormalities in meiosis and sterility in mammalian systems. The Escherichia coli MMR pathway has been extensively studied and is well characterized. In E. coli, the mismatch-activated MutS-MutL-ATP complex licenses MutH to incise the nearest unmethylated GATC sequence. UvrD and an exonuclease generate a gap. This gap is filled by pol III and DNA ligase. The GATC sites are then methylated by Dam. Several human MMR proteins have been identified based on their homology to E. coli MMR proteins. These include human homologs of MutS and MutL. Although E. coli MutS and MutL proteins are homodimers, human MutS and MutL homologs are heterodimers. The role of hemimethylated dGATC sites as a signal for strand discrimination is not conserved from E. coli to human. Human MMR is presumed to be nick-directed in vivo, and is thought to discriminate daughter and template strands using a strand-specific nick.
